AGORA2 Burkholderia cenocepacia J2315: N-glycan degradation
Organism: Burkholderia cenocepacia J2315
11 reactions and 12 genes.

reaction | equation | compartment | EC | gene rule | PMID
AAGAAH: 1-beta-Aspartyl-N-acetyl-D-glucosaminylamine L-asparaginohydrolase | N4-(Acetyl-Beta-D-Glucosaminyl)Asparagine + H2O ⇌ N-acetyl-D-glucosamine + L-asparagine | cytosol | - | WL90_RS12365 | -
ANANBGANANT: CMP-N-acetylneuraminate:alpha-N-acetylneuraminyl-2,3-beta-D-galactoside alpha-2,8-N-acetylneuraminyltransferase | CMP-N-acetyl-beta-neuraminate(2-) + alpha-N-acetylneuraminosyl-(2->3)-beta-D-galactosyl-(1->4)-beta-D-glucosylceramide(1-) ⇌ CMP + GD3 + H+ | cytosol | - | QU43_RS58920 or WL90_RS25635 | -
ANANGAANT: CMP-N-acetylneuraminate:alpha-N-acetylneuraminyl-2,3-beta-D-galactoside alpha-2,8-N-acetylneuraminyltransferase | alpha-N-Acetylneuraminyl-2,3-beta-D-galactosyl-R + CMP-N-acetyl-beta-neuraminate(2-) ⇌ alpha-N-Acetylneuraminyl-2,8-alpha-N-acetylneuraminyl-2,3-beta-D- galactosyl-R + CMP + H+ | cytosol | - | WL90_RS25635 or QU43_RS58920 | -
ANH: Acylneuraminyl hydrolase | N-acetylneuraminate + GT1b ⇌ GQ1 + H2O | cytosol | - | QU43_RS49710 | -
ANMNLH: Acylneuraminyl hydrolase | N-acetylneuraminate + D-galactosyl-N-acylsphingosine + H+ ⇌ N-Acetylneuraminyl-Galactosylceramide + H2O | cytosol | - | QU43_RS49710 | -
BDMMH: beta-D-mannoside mannohydrolase | beta-D-Mannoside + H2O ⇌ D-Mannose + ROH | cytosol | - | WP_012493294.1 or QU43_RS61075 | -
DGGH: D-Glucoside glucohydrolase | D-Glucoside + H2O ⇌ D-glucose + ROH | cytosol | 3.2.1.20, 3.2.1.22 | WP_012493294.1 or QU43_RS61075 | -
BGALPPH: beta-L-galactose-1-phosphate phosphohydrolase | D-galactopyranose 1-phosphate + H2O ⇌ L-Galactose + phosphate | cytosol | - | otsB | -
DFHL: D-Fuconate hydro-lyase | D-Fuconate ⇌ 2-Dehydro-3-deoxy-D-fuconate + H2O | cytosol | - | WP_027787087.1 | -
GAGDGGCGH: D-Galactosyl-N-acetyl-D-galactosaminyl-(N-acetylneuraminyl)-D- galactosyl-D-glucosylceramide galactohydrolase | ganglioside GM1 + H2O ⇌ N-Acetyl-D-galactosaminyl-1,4-beta-N-acetylneuraminyl-2,3-alpha-D- galactosyl-1,4-beta-D-glucosylceramide + D-Galactose | cytosol | - | WP_006485091.1 or WP_006482009.1 | -
GALGGT: UDP-alpha-D-galactose:D-galactosyl-(1->4)-beta-D-glucosyl-R 3-beta-galactosyltransferase | D-Galactosyl-1,4-beta-D-glucosyl-R + UDP-D-galactose(2-) ⇌ D-Galactosyl-1,3-beta-D-galactosyl-1,4-beta-D-glucosyl-R + H+ + UDP | cytosol | - | lpxB or QU43_RS46950 | -

Genes: WL90_RS12365, QU43_RS58920, WL90_RS25635, QU43_RS49710, WP_012493294.1, QU43_RS61075, otsB, WP_027787087.1, WP_006485091.1, WP_006482009.1, lpxB, QU43_RS46950